# ZFAND5
Organism: Homo sapiens
Evidence: text mining, prediction, high-throughput screens or automatic expansion of pathway diagrams; not curated as such by hand
Identifier: O76080
Protein name: AN1-type zinc finger protein 5

Text-mined or predicted regulation:
E2F4 (Transcription factor E2F4) regulates transcription of ZFAND5 [HTRIdb, PAZAR, DoRothEA confidence D; PMID 17531812]
Transcription factors without a cited paper, each regulates transcription of ZFAND5: ATF2, BACH1, BACH2, CXXC4, E2F7, TGIF2 [ReMap, DoRothEA confidence D]; CTCF, ESR1, ETS1, FOS, FOXA1, GATA2, GATA3, HNF4A, MITF, STAT1, TAL1, TFAP2C [PAZAR, DoRothEA confidence D]; NR3C1, TAF1 [ENCODE-proximal]; PAX6 [HOCOMOCO, ReMap, DoRothEA confidence C]; ZNF263 [ENCODE-proximal, PAZAR, DoRothEA confidence D]